A KEGG organism pathway
Organism: Lysobacter sp. TY2-98 (Prokaryotes > Bacteria > other Gammaproteobacteria > Lysobacter)
Projected from a reference pathway through KEGG orthologs, so not all of it need apply to this organism.

Genes:
  DWG18_01165: MBOAT family protein [K19294]
  pgaC (DWG18_08080): poly-beta-1,6 N-acetyl-D-glucosamine synthase [K11936; EC 2.4.1.-]
  pgaD (DWG18_08085): poly-beta-1,6-N-acetyl-D-glucosamine biosynthesis protein PgaD [K11937]

This pathway is Exopolysaccharide biosynthesis - Lysobacter sp. TY2-98.
KEGG pathway lyt00543
Class: Metabolism > Glycan biosynthesis and metabolism

Extracellular polysaccharides or exopolysaccharides (EPS) are diverse macromolecules synthesized by microorganisms and secreted into the surrounding environment. Major parts of biofilms for bacterial communities are formed by exopolysaccharides, such as colonic acid, alginate, Psl polysaccharide, poly-N-acetyl-glucosamine and vibrio polysaccharide. Other examples of EPSs include amylovoran and stewartan in plant-pathogenic bacteria, as well as industrially used xanthan.
